Lipid IV(A) biosynthesis in Flavobacterium hercynium

Class: Glycolipid biosynthesis. Proteins placed by automatic annotation (unreviewed entries).

Sub-pathway: lipid IV(A) from (3R)-3-hydroxytetradecanoyl-[acyl-carrier-protein] and UDP-N-acetyl-alpha-D-glucosamine
Step 2 of 6: UDP-3-O-acyl-N-acetylglucosamine deacetylase (EC 3.5.1.108); 3-hydroxyacyl-[acyl-carrier-protein] dehydratase (EC 4.2.1.59). Genes: lpxC (B0A66_15410, A0A226H3E7)
  a UDP-3-O-[(3R)-3-hydroxyacyl]-N-acetyl-alpha-D-glucosamine + H2O = a UDP-3-O-[(3R)-3-hydroxyacyl]-alpha-D-glucosamine + acetate [RHEA:67816]
  a (3R)-hydroxyacyl-[ACP] = a (2E)-enoyl-[ACP] + H2O [RHEA:13097]
Step 6 of 6: tetraacyldisaccharide 4'-kinase (EC 2.7.1.130). Genes: lpxK (B0A66_09550, A0A226HEC0)
  a lipid A disaccharide + ATP = a lipid IVA + ADP + H(+) [RHEA:67840]
